Cell division > meiotic recombination > meiotic crossover > MUS81-independent crossover > endonuclease *(FAN1)
Solanum tuberosum, MapMan bin assignment (Mercator4 v7, UniTato)

Identifier: 12.3.5.3.1
Parent bin: Cell division > meiotic recombination > meiotic crossover > MUS81-independent crossover

Genes assigned to this bin (1):
- Soltu.DM.09G031590
